Organism: Corynebacterium diphtheriae NCTC 13129. Proteins placed by automatic annotation (unreviewed entries).

Member: UDP-N-acetylmuramoyl-L-alanyl-D-glutamate--2,6-diaminopimelate ligase (EC 6.3.2.13). Genes: murE (DIP1603, Q6NGC3)
  UDP-N-acetyl-alpha-D-muramoyl-L-alanyl-D-glutamate + meso-2,6-diaminopimelate + ATP = UDP-N-acetyl-alpha-D-muramoyl-L-alanyl-gamma-D-glutamyl-meso-2,6-diaminopimelate + ADP + phosphate + H(+) [RHEA:23676]
Member: peptidoglycan glycosyltransferase (EC 2.4.99.28). Genes: DIP1599 (Q6NGC7)
  [GlcNAc-(1->4)-Mur2Ac(oyl-L-Ala-gamma-D-Glu-L-Lys-D-Ala-D-Ala)](n)-di-trans,octa-cis-undecaprenyl diphosphate + beta-D-GlcNAc-(1->4)-Mur2Ac(oyl-L-Ala-gamma-D-Glu-L-Lys-D-Ala-D-Ala)-di-trans,octa-cis-undecaprenyl diphosphate = [GlcNAc-(1->4)-Mur2Ac(oyl-L-Ala-gamma-D-Glu-L-Lys-D-Ala-D-Ala)](n+1)-di-trans,octa-cis-undecaprenyl diphosphate + di-trans,octa-cis-undecaprenyl diphosphate + H(+) [RHEA:23708]
Member: UDP-N-acetylmuramoyl-tripeptide--D-alanyl-D-alanine ligase (EC 6.3.2.10). Genes: murF (DIP1602, Q6NGC4)
  D-alanyl-D-alanine + UDP-N-acetyl-alpha-D-muramoyl-L-alanyl-gamma-D-glutamyl-meso-2,6-diaminopimelate + ATP = UDP-N-acetyl-alpha-D-muramoyl-L-alanyl-gamma-D-glutamyl-meso-2,6-diaminopimeloyl-D-alanyl-D-alanine + ADP + phosphate + H(+) [RHEA:28374]
Member: lipid II isoglutaminyl synthase (glutamine-hydrolyzing) (EC 6.3.5.13); glutaminase (EC 3.5.1.2). Genes: gatD (DIP0262, Q6NJX9)
  beta-D-GlcNAc-(1->4)-Mur2Ac(oyl-L-Ala-gamma-D-Glu-L-Lys-D-Ala-D-Ala)-di-trans,octa-cis-undecaprenyl diphosphate + L-glutamine + ATP + H2O = beta-D-GlcNAc-(1->4)-Mur2Ac(oyl-L-Ala-D-isoglutaminyl-L-Lys-D-Ala-D-Ala)-di-trans,octa-cis-undecaprenyl diphosphate + L-glutamate + ADP + phosphate + H(+) [RHEA:57928]
  L-glutamine + H2O = L-glutamate + NH4(+) [RHEA:15889]
Member: lipid II isoglutaminyl synthase (glutamine-hydrolyzing) (EC 6.3.5.13). Genes: murT (DIP0263, Q6NJX8)
  beta-D-GlcNAc-(1->4)-Mur2Ac(oyl-L-Ala-gamma-D-Glu-L-Lys-D-Ala-D-Ala)-di-trans,octa-cis-undecaprenyl diphosphate + L-glutamine + ATP + H2O = beta-D-GlcNAc-(1->4)-Mur2Ac(oyl-L-Ala-D-isoglutaminyl-L-Lys-D-Ala-D-Ala)-di-trans,octa-cis-undecaprenyl diphosphate + L-glutamate + ADP + phosphate + H(+) [RHEA:57928]
  beta-D-GlcNAc-(1->4)-Mur2Ac(oyl-L-Ala-gamma-D-O-P-Glu-L-Lys-D-Ala-D-Ala)-di-trans,octa-cis-undecaprenyl diphosphate + NH4(+) = beta-D-GlcNAc-(1->4)-Mur2Ac(oyl-L-Ala-D-isoglutaminyl-L-Lys-D-Ala-D-Ala)-di-trans,octa-cis-undecaprenyl diphosphate + phosphate + H(+) [RHEA:57932]
  beta-D-GlcNAc-(1->4)-Mur2Ac(oyl-L-Ala-gamma-D-Glu-L-Lys-D-Ala-D-Ala)-di-trans,octa-cis-undecaprenyl diphosphate + ATP = beta-D-GlcNAc-(1->4)-Mur2Ac(oyl-L-Ala-gamma-D-O-P-Glu-L-Lys-D-Ala-D-Ala)-di-trans,octa-cis-undecaprenyl diphosphate + ADP [RHEA:59488]
Other members. Genes: DIP1815 (Q6NFS1), DIP0544 (Q6NJ68)

Pathway: peptidoglycan biosynthesis (cell wall biogenesis) in Corynebacterium diphtheriae NCTC 13129.
